# Cysteine and methionine metabolism - Spiroplasma tabanidicola
KEGG pathway stab00270
Organism: Spiroplasma tabanidicola (Prokaryotes > Bacteria > Mycoplasmatota > Spiroplasma)
Genes are placed on KEGG's reference pathway by orthology. The organism may not use every step.
Only part of this genome's gene assignments is listed here.
Class: Metabolism > Amino acid metabolism

Cysteine and methionine are sulfur-containing amino acids. Cysteine is synthesized from serine through different pathways in different organism groups. In bacteria and plants, cysteine is converted from serine (via acetylserine) by transfer of hydrogen sulfide. In animals, methionine-derived homocysteine is used as sulfur source and its condensation product with serine (cystathionine) is converted to cysteine. Cysteine is metabolized to pyruvate in multiple routes. Methionine is an essential amino acid, which animals cannot synthesize. In bacteria and plants, methionine is synthesized from aspartate. S-Adenosylmethionine (SAM), synthesized from methionine and ATP, is a methyl group donor in many important transfer reactions including DNA methylation for regulation of gene expression. SAM may also be used to regenerate methionine in the methionine salvage pathway.

## Methionine degradation (module M00035, partly present)
Step 1: L-Methionine => S-Adenosyl-L-methionine. Orthophosphate + Diphosphate + S-Adenosyl-L-methionine <=> ATP + L-Methionine + H2O (R00177, EC 2.5.1.6). Catalysed by S-adenosylmethionine synthetase: metK (STABA_v1c08500).
Step 2: S-Adenosyl-L-methionine => S-Adenosyl-L-homocysteine. S-Adenosyl-L-methionine + DNA cytosine <=> S-Adenosyl-L-homocysteine + 5-Methylcytosine in DNA (R04858, EC 2.1.1.37). Catalysed by DNA (cytosine-5)-methyltransferase 1: STABA_v1c04890.
Step 3: S-Adenosyl-L-homocysteine => L-Homocysteine. Reaction R00192.
Step 4: L-Serine + L-Homocysteine => L-Cystathionine. Reaction R01290.

## Further reactions
  5'-Methylthioadenosine => 5-Methylthio-D-ribose. 5'-Methylthioadenosine + H2O <=> Adenine + 5-Methylthio-D-ribose (R01401, EC 3.2.2.9). Catalysed by adenosylhomocysteine nucleosidase: mtnN (STABA_v1c07330).
  S-Adenosyl-L-homocysteine => S-Ribosyl-L-homocysteine. S-Adenosyl-L-homocysteine + H2O <=> S-Ribosyl-L-homocysteine + Adenine (R00194, EC 3.2.2.9). Catalysed by adenosylhomocysteine nucleosidase: mtnN.
  Mercaptopyruvate => 3-Mercaptolactate. 3-Mercaptolactate + NAD+ <=> Mercaptopyruvate + NADH + H+ (R03104, EC 1.1.1.27). Catalysed by L-lactate dehydrogenase: ldh (STABA_v1c01670).
